Gravity sensing and statolith sedimentation

Organism: Camelina sativa
Source: Plant Reactome R-CST-9924494; GO: gravitropism (GO:0009630)

Inferred computationally, by protein orthology, from the curated rice pathway; names of forms and residue numbers follow that pathway's proteins.

Part of: Root gravitropism; Shoot gravitropism: development, growth, and architecture of shoot in response to gravity

Steps (the source gives no order; links and order are inferred where one step's product is used by another):

Step 1: PIN2 [endosome] PIN2 [plasma membrane]
Equation: Homologues of PIN2 [endosome] -> Homologues of PIN2 [plasma membrane]
Activated by: Homologues of VLN2 [cytosol]
Where:
  Homologues of PIN2 = any of PIN2 (Csa11g090640), PIN2 (Csa02g061520), PIN2 (LOC104761782)
  Homologues of VLN2 = any of VLN2 (Csa05g009740), VLN2 (Csa04g057300), VLN2 (LOC104712411), VLN2 (LOC104792031), VLN2 (Csa04g043840)
Leads to: step 2

Step 2: Auxin efflux transport (plasma membrane)
Equation: IAA(-) [cytosol] -> IAA(-) [periplasmic space]
Catalyst: Homologues of PIN2 [plasma membrane]
Where:
  IAA(-) = indole-3-acetate
Follows, from another pathway: Polar auxin transport

Participating genes (8): Csa02g061520, Csa04g043840, Csa04g057300, Csa05g009740, Csa11g090640, LOC104712411, LOC104761782, LOC104792031